L-arginine biosynthesis in Congregibacter litoralis KT71

Class: Amino-acid biosynthesis. Proteins placed by automatic annotation (unreviewed entries).

Sub-pathway: N(2)-acetyl-L-ornithine from L-glutamate
Step 1 of 4: amino-acid N-acetyltransferase (EC 2.3.1.1). Genes: argA (KT71_04475, A4A8Z2)
  L-glutamate + acetyl-CoA = N-acetyl-L-glutamate + CoA + H(+) [RHEA:24292]
Step 1 of 4: amino-acid N-acetyltransferase (EC 2.3.1.1); glutamate N-acetyltransferase (EC 2.3.1.35). Genes: argJ (KT71_10437, A4A5G8)
  L-glutamate + acetyl-CoA = N-acetyl-L-glutamate + CoA + H(+) [RHEA:24292]
  N(2)-acetyl-L-ornithine + L-glutamate = N-acetyl-L-glutamate + L-ornithine [RHEA:15349]
Step 2 of 4: acetylglutamate kinase (EC 2.7.2.8). Genes: argB (KT71_05080, A4A9B3)
  N-acetyl-L-glutamate + ATP = N-acetyl-L-glutamyl 5-phosphate + ADP [RHEA:14629]
Step 3 of 4: N-acetyl-gamma-glutamyl-phosphate reductase (EC 1.2.1.38). Genes: argC (KT71_02022, A4A6R6)
  N-acetyl-L-glutamate 5-semialdehyde + phosphate + NADP(+) = N-acetyl-L-glutamyl 5-phosphate + NADPH + H(+) [RHEA:21588]
Step 4 of 4: acetylornithine transaminase (EC 2.6.1.11). Genes: argD (KT71_07449, A4A9M9)
  N(2)-acetyl-L-ornithine + 2-oxoglutarate = N-acetyl-L-glutamate 5-semialdehyde + L-glutamate [RHEA:18049]

Sub-pathway: carbamoyl phosphate from bicarbonate
Step 1 of 1: carbamoyl-phosphate synthase (glutamine-hydrolyzing) (EC 6.3.5.5). Genes: carA (KT71_07944, A4A9X8)
  hydrogencarbonate + L-glutamine + 2 ATP + H2O = carbamoyl phosphate + L-glutamate + 2 ADP + phosphate + 2 H(+) [RHEA:18633]
  L-glutamine + H2O = L-glutamate + NH4(+) [RHEA:15889]
Step 1 of 1: carbamoyl-phosphate synthase (glutamine-hydrolyzing) (EC 6.3.5.5); carbamoyl-phosphate synthase (ammonia) (EC 6.3.4.16). Genes: carB (KT71_07949, A4A9X9)
  hydrogencarbonate + L-glutamine + 2 ATP + H2O = carbamoyl phosphate + L-glutamate + 2 ADP + phosphate + 2 H(+) [RHEA:18633]
  hydrogencarbonate + NH4(+) + 2 ATP = carbamoyl phosphate + 2 ADP + phosphate + 2 H(+) [RHEA:18029]

Sub-pathway: L-arginine from L-ornithine and carbamoyl phosphate
Step 2 of 3: argininosuccinate synthase (EC 6.3.4.5). Genes: argG (KT71_08134, A4AA16)
  L-citrulline + L-aspartate + ATP = 2-(N(omega)-L-arginino)succinate + AMP + diphosphate + H(+) [RHEA:10932]
Step 3 of 3: argininosuccinate lyase (EC 4.3.2.1). Genes: argH (KT71_07074, A4A9F4)
  2-(N(omega)-L-arginino)succinate = fumarate + L-arginine [RHEA:24020]
